Organism: Mobiluncus curtisii ATCC 43063. Proteins placed by automatic annotation (unreviewed entries).

Member: aconitate hydratase (EC 4.2.1.3). Genes: acnA (HMPREF0573_11770, D6ZHI1)
  citrate = D-threo-isocitrate [RHEA:10336]
Member: 3-isopropylmalate dehydratase (EC 4.2.1.33). Genes: leuC (HMPREF0573_11189, D6ZFV0)
  (2R,3S)-3-isopropylmalate = (2S)-2-isopropylmalate [RHEA:32287]

Pathway: propanoate degradation (organic acid metabolism) in Mobiluncus curtisii ATCC 43063.
